# Nucleotide metabolism > purines > ribonucleotide (RN) anabolism > adenylosuccinate lyase

Organism: Aquilegia oxysepala
Source: MapMan bin assignment (PLAZA 5.0)

Genes assigned to this bin (1):
- Aqoxy6G01396

Identifier: 6.1.1.8
Parent bin: Nucleotide metabolism > purines > ribonucleotide (RN) anabolism
